Citric acid cycle in Clostridium papyrosolvens DSM 2782
Subsystem of AGORA2 Clostridium papyrosolvens DSM 2782, a genome-scale metabolic model of Clostridium papyrosolvens DSM 2782, version 2.01. It holds 12 reactions and 11 genes.

1. aconitase (half-reaction A, Citrate hydro-lyase) (ACONTa), EC 4.2.1.3
   Citrate <=> cis-Aconitate + H2O  (cytosol)
   Genes: CPAP_RS18095 and unknown gene

2. aconitase (half-reaction B, Isocitrate hydro-lyase) (ACONTb), EC 4.2.1.3
   cis-Aconitate + H2O <=> Isocitrate  (cytosol)
   Genes: CPAP_RS18095 and unknown gene

3. isocitrate dehydrogenase NAD (ICDHx), EC 1.1.1.41
   Isocitrate + NAD+ <=> 2-Oxoglutarate + CO2 + NADH  (cytosol)

4. isocitrate dehydrogenase (NADP) (ICDHyr), EC 1.1.1.42
   Isocitrate + NADP+ <=> 2-Oxoglutarate + CO2 + NADPH  (cytosol)

5. Oxaloacetate synthase, reversible (OAASr), EC 2.3.3.1, 2.3.3.3, 4.1.3.7
   Citrate + CoA + H+ <=> Acetyl-CoA + H2O + Oxaloacetate  (cytosol)
   Genes: CPAP_RS08660

6. 2-oxoglutarate synthase (irreversible) (OOR2)
   CO2 + Reduced ferredoxin + Succinyl-CoA => 2-Oxoglutarate + CoA + Oxidized ferredoxin + H+  (cytosol)
   Genes: CPAP_RS18685 or CPAP_RS18695 or CPAP_RS18690 or CPAP_RS18680

7. fumarate reductase (FRD2), EC 1.3.99.1
   Fumarate + Menaquinol 8 => Menaquinone 8 + Succinate  (cytosol)
   Genes: unknown genes and CPAP_RS09340

8. succinate dehydrogenase (SUCD1), EC 1.3.5.2
   FAD + Succinate <=> FADH2 + Fumarate  (cytosol)
   Genes: CPAP_RS09340

9. fumarate reductase (FRD3), EC 1.3.99.1
   2-Demethylmenaquinol 8 + Fumarate => 2-Demethylmenaquinone 8 + Succinate  (cytosol)
   Genes: unknown genes and CPAP_RS09340 and unknown genes

10. succinate dehydrogenase (irreversible) (SUCDi), EC 1.3.5.2
   Ubiquinone-8 + Succinate => Fumarate + Ubiquinol-8  (cytosol)
   Genes: unknown genes and CPAP_RS09340 and unknown genes

11. fumarate reductase (FRD7), EC 1.3.99.1
   Fumarate + Ubiquinol-8 => Ubiquinone-8 + Succinate  (cytosol)

12. Fumarase (FUM), EC 4.2.1.2
   Fumarate + H2O <=> L-malate  (cytosol)
   Genes: CPAP_RS16865 or CPAP_RS03175 or CPAP_RS03180 or CPAP_RS16860

Genes: CPAP_RS18095, CPAP_RS09340, CPAP_RS16865, CPAP_RS03175, CPAP_RS03180, CPAP_RS16860, CPAP_RS08660, CPAP_RS18685, CPAP_RS18695, CPAP_RS18690, CPAP_RS18680